Gluconeogenesis in Yersinia canariae

Class: Carbohydrate biosynthesis. Proteins placed by automatic annotation (unreviewed entries).

Member: pyruvate, water dikinase (EC 2.7.9.2). Genes: ppsA (F0T03_10150, A0A857EYI2)
  pyruvate + ATP + H2O = phosphoenolpyruvate + AMP + phosphate + 2 H(+) [RHEA:11364]
Member: glucose-6-phosphate isomerase (EC 5.3.1.9). Genes: pgi (F0T03_19925, A0A857F3X0)
  alpha-D-glucose 6-phosphate = beta-D-fructose 6-phosphate [RHEA:11816]
Member: triose-phosphate isomerase (EC 5.3.1.1). Genes: tpiA (F0T03_00470, A0A857EUJ5)
  D-glyceraldehyde 3-phosphate = dihydroxyacetone phosphate [RHEA:18585]
Member: phosphoenolpyruvate carboxykinase (ATP) (EC 4.1.1.49). Genes: pckA (F0T03_20755, A0A857F4D2)
  oxaloacetate + ATP = phosphoenolpyruvate + ADP + CO2 [RHEA:18617]
